Butanoate metabolism in Actibacterium atlanticum 22II S11 z10
Subsystem of EMBL GEMs Actibacterium atlanticum 22II S11 z10, a genome-scale metabolic model of Actibacterium atlanticum 22II S11 z10. It holds 5 reactions and 2 genes.
The model file names no subsystems; reactions are grouped by the subsystem or pathway that their identifiers have in BiGG, VMH, KEGG or MetaCyc, so a group may be only a fragment of its pathway.

1. Acetoin dehydrogenase, EC 1.1.1.303
   NAD+ + R Acetoin → H+ + NADH + Diacetyl  (cytosol)
   Genes: WP_035252024.1

2. Acetoin dehydrogenase
   NADP+ + R Acetoin → H+ + NADPH + Diacetyl  (cytosol)
   Genes: WP_035252024.1

3. Butyrate kinase, EC 2.7.2.7
   ATP + Butyrate (n-C4:0) → ADP + Butanoyl phosphate  (cytosol)

4. Phosphate butyryltransferase, EC 2.3.1.19
   Butanoyl-CoA + Phosphate ⇌ CoA + Butanoyl phosphate  (cytosol)
   Genes: WP_035252549.1

5. HCO3 equilibration reaction, EC 4.2.1.1
   CO2 + H2O ⇌ H+ + Bicarbonate  (cytosol)
   Genes: none (spontaneous)

Genes: WP_035252024.1, WP_035252549.1